Organism: Phaeodactylibacter luteus. Proteins placed by automatic annotation (unreviewed entries).

Sub-pathway: 7,8-dihydrofolate from 2-amino-4-hydroxy-6-hydroxymethyl-7,8-dihydropteridine diphosphate and 4-aminobenzoate
Step 1 of 2: dihydropteroate synthase (EC 2.5.1.15). Genes: folP (FRY97_15910, A0A5C6RJD1)
  (7,8-dihydropterin-6-yl)methyl diphosphate + 4-aminobenzoate = 7,8-dihydropteroate + diphosphate [RHEA:19949]

Sub-pathway: 5,6,7,8-tetrahydrofolate from 7,8-dihydrofolate
Step 1 of 1: dihydrofolate reductase (EC 1.5.1.3). Genes: FRY97_05680 (A0A5C6RY61)
  (6S)-5,6,7,8-tetrahydrofolate + NADP(+) = 7,8-dihydrofolate + NADPH + H(+) [RHEA:15009]

Not placed at a step:
Other members. Genes: FRY97_18860 (A0A5C6RH11), folK (FRY97_08515, A0A5C6RNN8)

Pathway: tetrahydrofolate biosynthesis (cofactor biosynthesis) in Phaeodactylibacter luteus.
